# Predicted complex CPEB2-CPEB4-HBE1-HBG1
Organism: Homo sapiens
Complex Portal accession: CPX-11450

Components:
- HBE1 (Hemoglobin subunit epsilon, UniProt P02100)
- HBG1 (Hemoglobin subunit gamma-1, UniProt P69891)
- CPEB4 (Cytoplasmic polyadenylation element-binding protein 4, UniProt Q17RY0)
- CPEB2 (Cytoplasmic polyadenylation element-binding protein 2, UniProt Q7Z5Q1)

hu.MAP: huMAP3_14535.1
Evidence: machine learning method evidence used in automatic assertion (ECO:0008004)